Organism: Paraphaeosphaeria sporulosa. Proteins placed by automatic annotation (unreviewed entries).

Other members. Genes: CC84DRAFT_41608 (A0A177CXM7)

Pathway: L-alanine degradation via transaminase pathway (amino-acid degradation) in Paraphaeosphaeria sporulosa.
